# 676733134 targets

Organism: Sisymbrium irio
Source: PlantRegMap
Method: promoter motif matches that lie in conserved elements or pass the FunTFBS conservation filter

Targets with a functional binding site (FunTFBS) (10):
676736674 676733342 676784724 676720950 676729212 676788088 676792258 676785376 676746056 676783544

Targets with a motif in a conserved element (183):
676779358, 676734738, 676716686, 676734656, 676791456, 676781394, 676751826, 676764768, 676762768, 676768186, 676751076, 676762986, 676734678, 676745424, 676792452, 676742800, 676752162, 676761226, 676728264, 676744908, 676757340, 676780860, 676757096, 676721740, 676790988,
676789076, 676708012, 676754420, 676710868, 676748860, 676728232, 676720286, 676735608, 676732608, 676715086, 676746032, 676713158, 676754746, 676754402, 676793096, 676784588, 676788598, 676759358, 676776068, 676721220, 676721392, 676746404, 676714350, 676765800, 676776020,
676765348, 676744886, 676748304, 676754246, 676756580, 676718202, 676721564, 676749424, 676759460, 676768202, 676782176, 676716974, 676740478, 676734654, 676752696, 676713656, 676730974, 676750166, 676754574, 676739636, 676759256, 676751922, 676725090, 676714692, 676752302,
676759598, 676723230, 676786692, 676752316, 676794048, 676725612, 676740492, 676747450, 676733540, 676757868, 676780000, 676710778, 676719242, 676791046, 676768054, 676721060, 676724574, 676745834, 676789942, 676782460, 676710634, 676771566, 676755316, 676777126, 676722630,
676776574, 676740132, 676788934, 676733554, 676748532, 676793568, 676773300, 676737056, 676734146, 676753914, 676778686, 676783642, 676743652, 676710960, 676794702, 676751758, 676744088, 676712632, 676753518, 676742972, 676747616, 676748312, 676771800, 676729826, 676717272,
676752346, 676773404, 676778482, 676781428, 676716688, 676758520, 676784320, 676751078, 676730454, 676713684, 676731090, 676759224, 676710690, 676715014, 676755490, 676765126, 676730126, 676757034, 676782364, 676742166, 676769260, 676754296, 676752318, 676752066, 676794948,
676780260, 676754418, 676738544, 676763756, 676739170, 676748530, 676789994, 676754684, 676735226, 676735342, 676727814, 676751606, 676721584, 676775236, 676785632, 676730976, 676709884, 676769984, 676757636, 676782904, 676710438, 676709628, 676710022, 676765614, 676788964,
676735548, 676781174, 676733630, 676741136, 676765708, 676765086, 676722524, 676751318
